Pentose phosphate pathway - Bacillus spizizenii T30
KEGG pathway bit00030
Organism: Bacillus spizizenii T30 (Prokaryotes > Bacteria > Bacilli > Bacillus)
Derived from the reference map by orthology, which does not show that the pathway is active here.
Class: Metabolism > Carbohydrate metabolism

The pentose phosphate pathway is a process of glucose turnover that produces NADPH as reducing equivalents and pentoses as essential parts of nucleotides. There are two different phases in the pathway. One is irreversible oxidative phase in which glucose-6P is converted to ribulose-5P by oxidative decarboxylation, and NADPH is generated. The other is reversible non-oxidative phase in which phosphorylated sugars are interconverted to generate xylulose-5P, ribulose-5P, and ribose-5P. Phosphoribosyl pyrophosphate (PRPP) formed from ribose-5P is an activated compound used in the biosynthesis of histidine and purine/pyrimidine nucleotides. This pathway map also shows the Entner-Doudoroff pathway where 6-P-gluconate is dehydrated and then cleaved into pyruvate and glyceraldehyde-3P.

Pentose phosphate pathway (Pentose phosphate cycle) (module M00004, complete in this genome)
Step 1: beta-D-Glucose 6-phosphate => D-Glucono-1,5-lactone 6-phosphate. beta-D-Glucose 6-phosphate + NADP+ <=> D-Glucono-1,5-lactone 6-phosphate + NADPH + H+ (R02736, EC 1.1.1.363, 1.1.1.49). Catalysed by glucose-6-phosphate 1-dehydrogenase: BIS30_01635. Alternatively: beta-D-Glucose 6-phosphate + NAD+ <=> D-Glucono-1,5-lactone 6-phosphate + NADH + H+ (R10907, EC 1.1.1.363). Catalysed by glucose-6-phosphate 1-dehydrogenase: BIS30_01635.
Step 2: D-Glucono-1,5-lactone 6-phosphate => 6-Phospho-D-gluconate. D-Glucono-1,5-lactone 6-phosphate + H2O <=> 6-Phospho-D-gluconate (R02035, EC 3.1.1.31). Catalysed by 6-phosphogluconolactonase: BIS30_17280.
Step 3: 6-Phospho-D-gluconate => D-Ribulose 5-phosphate. 6-Phospho-D-gluconate + NADP+ <=> D-Ribulose 5-phosphate + CO2 + NADPH + H+ (R01528, EC 1.1.1.44). Catalysed by 6-phosphogluconate dehydrogenase: BIS30_01640, BIS30_02620, BIS30_09885. Alternatively: 6-Phospho-D-gluconate + NAD+ <=> D-Ribulose 5-phosphate + CO2 + NADH + H+ (R10221, EC 1.1.1.343). Catalysed by 6-phosphogluconate dehydrogenase: BIS30_01640, BIS30_02620, BIS30_09885.
Step 4: D-Ribulose 5-phosphate <=> D-Xylulose 5-phosphate (R01529, EC 5.1.3.1). Catalysed by ribulose-phosphate 3-epimerase: BIS30_18740.
Step 5: From the product of step 3: D-Ribulose 5-phosphate <=> D-Ribose 5-phosphate. D-Ribose 5-phosphate <=> D-Ribulose 5-phosphate (R01056, EC 5.3.1.6). Catalysed by ribose 5-phosphate isomerase B: BIS30_08180.
Step 6: D-Ribose 5-phosphate + D-Xylulose 5-phosphate <=> Sedoheptulose 7-phosphate + D-Glyceraldehyde 3-phosphate. Sedoheptulose 7-phosphate + D-Glyceraldehyde 3-phosphate <=> D-Ribose 5-phosphate + D-Xylulose 5-phosphate (R01641, EC 2.2.1.1). Catalysed by transketolase: BIS30_02755, BIS30_02760, BIS30_19805.
Step 7: Sedoheptulose 7-phosphate + D-Glyceraldehyde 3-phosphate <=> D-Erythrose 4-phosphate + D-Fructose 6-phosphate (R08575, EC 2.2.1.2). Catalysed by transaldolase: BIS30_08280.
Step 8: D-Erythrose 4-phosphate + D-Xylulose 5-phosphate <=> D-Fructose 6-phosphate + D-Glyceraldehyde 3-phosphate. D-Fructose 6-phosphate + D-Glyceraldehyde 3-phosphate <=> D-Erythrose 4-phosphate + D-Xylulose 5-phosphate (R01067, EC 2.2.1.1). Catalysed by transketolase: BIS30_02755, BIS30_02760, BIS30_19805.
Step 9: D-Fructose 6-phosphate <=> alpha-D-Glucose 6-phosphate. alpha-D-Glucose 6-phosphate <=> D-Fructose 6-phosphate (R13199, EC 5.3.1.9). Catalysed by glucose-6-phosphate isomerase: BIS30_05225.
Step 10: alpha-D-Glucose 6-phosphate <=> beta-D-Glucose 6-phosphate (R02739, EC 5.3.1.9). Catalysed by glucose-6-phosphate isomerase: BIS30_05225.

Formaldehyde assimilation, ribulose monophosphate pathway (module M00345, complete in this genome)
Step 1: D-Ribulose 5-phosphate + Formaldehyde <=> D-arabino-Hex-3-ulose 6-phosphate (R05338, EC 4.1.2.43). Catalysed by 3-hexulose-6-phosphate synthase: BIS30_12300.
Step 2: D-arabino-Hex-3-ulose 6-phosphate <=> D-Fructose 6-phosphate (R05339, EC 5.3.1.27). Catalysed by 6-phospho-3-hexuloisomerase: BIS30_12295.
Step 3: D-Fructose 6-phosphate => D-Fructose 1,6-bisphosphate. ATP + D-Fructose 6-phosphate <=> ADP + D-Fructose 1,6-bisphosphate (R00756, EC 2.7.1.11). Catalysed by 6-phosphofructokinase 1: BIS30_04030.
Step 4: D-Fructose 1,6-bisphosphate <=> D-Glyceraldehyde 3-phosphate. D-Fructose 1,6-bisphosphate <=> Glycerone phosphate + D-Glyceraldehyde 3-phosphate (R01068, EC 4.1.2.13). Catalysed by fructose-bisphosphate aldolase, class II: BIS30_08285.

Further reactions
2-Dehydro-3-deoxy-6-phospho-D-gluconate <=> D-Glyceraldehyde 3-phosphate + Pyruvate (R05605, EC 4.1.2.14). Catalysed by 2-dehydro-3-deoxyphosphogluconate aldolase / (4S)-4-hydroxy-2-oxoglutarate aldolase: BIS30_00690.
D-Ribose 5-phosphate <=> 5-Phospho-alpha-D-ribose 1-diphosphate. ATP + D-Ribose 5-phosphate <=> AMP + 5-Phospho-alpha-D-ribose 1-diphosphate (R01049, EC 2.7.6.1). Catalysed by ribose-phosphate pyrophosphokinase: BIS30_10670.
D-Fructose 1,6-bisphosphate => D-Fructose 6-phosphate. D-Fructose 1,6-bisphosphate + H2O <=> D-Fructose 6-phosphate + Orthophosphate (R00762, EC 3.1.3.11). Catalysed by fructose-1,6-bisphosphatase II: glpX (BIS30_08270); fructose-1,6-bisphosphatase III: BIS30_09925.
alpha-D-Glucose 6-phosphate <=> beta-D-Fructose 6-phosphate (R02740, EC 5.3.1.9). Catalysed by glucose-6-phosphate isomerase: BIS30_05225.
D-Gluconic acid => 6-Phospho-D-gluconate. ATP + D-Gluconic acid <=> ADP + 6-Phospho-D-gluconate (R01737, EC 2.7.1.12). Catalysed by gluconokinase: BIS30_09875.
D-Gluconic acid <=> 2-Keto-D-gluconic acid. D-Gluconic acid + NADP+ <=> 2-Keto-D-gluconic acid + NADPH + H+ (R01739, EC 1.1.1.215). Catalysed by glyoxylate/hydroxypyruvate/2-ketogluconate reductase: BIS30_06960.
D-Ribose <=> D-Ribose 5-phosphate. ATP + D-Ribose <=> ADP + D-Ribose 5-phosphate (R01051, EC 2.7.1.15). Catalysed by ribokinase: BIS30_07630.
alpha-D-Ribose 1-phosphate <=> D-Ribose 5-phosphate (R01057, EC 5.4.2.2, 5.4.2.7). Catalysed by phosphoglucomutase: BIS30_15345; phosphopentomutase: BIS30_01405.
beta-D-Glucose <=> D-Glucono-1,5-lactone. beta-D-Glucose + NAD+ <=> D-Glucono-1,5-lactone + NADH + H+ (R01520, EC 1.1.1.47). Catalysed by glucose 1-dehydrogenase: BIS30_11960, BIS30_12545.
beta-D-Glucose <=> D-Glucono-1,5-lactone. beta-D-Glucose + NADP+ <=> D-Glucono-1,5-lactone + NADPH + H+ (R01521, EC 1.1.1.47). Catalysed by glucose 1-dehydrogenase: BIS30_11960, BIS30_12545.
2-Deoxy-D-ribose 1-phosphate <=> 2-Deoxy-D-ribose 5-phosphate (R02749, EC 5.4.2.7). Catalysed by phosphopentomutase: BIS30_01405.
2-Deoxy-D-ribose 5-phosphate <=> D-Glyceraldehyde 3-phosphate. 2-Deoxy-D-ribose 5-phosphate <=> D-Glyceraldehyde 3-phosphate + Acetaldehyde (R01066, EC 4.1.2.4). Catalysed by deoxyribose-phosphate aldolase: BIS30_09585.
Deoxyribose <=> 2-Deoxy-D-ribose 5-phosphate. 2-Deoxy-D-ribose 5-phosphate + ADP <=> Deoxyribose + ATP (R02750, EC 2.7.1.15). Catalysed by ribokinase: BIS30_07630.

Compounds on the reference map, across all species
Pyruvate; D-Glucose; D-Fructose 6-phosphate; D-Ribose 5-phosphate; D-Glyceraldehyde 3-phosphate; 5-Phospho-alpha-D-ribose 1-diphosphate; D-Ribose; 3-Phospho-D-glycerate; D-Glucono-1,5-lactone; D-Ribulose 5-phosphate; 2-Dehydro-3-deoxy-D-gluconate; beta-D-Glucose; D-Xylulose 5-phosphate; D-Gluconic acid; D-Glycerate; D-Erythrose 4-phosphate; 6-Phospho-D-gluconate; D-Fructose 1,6-bisphosphate; D-Glyceraldehyde; alpha-D-Ribose 1-phosphate; 2-Phospho-D-glycerate; alpha-D-Glucose 6-phosphate; 2-Deoxy-D-ribose 1-phosphate; 2-Deoxy-D-ribose 5-phosphate; D-Ribose 1,5-bisphosphate; beta-D-Glucose 6-phosphate; D-Ribulose 1,5-bisphosphate; 6-Phospho-2-dehydro-D-gluconate; D-Glucono-1,5-lactone 6-phosphate; Deoxyribose; Sedoheptulose; 2-Amino-2-deoxy-D-gluconate; 2-Dehydro-3-deoxy-6-phospho-D-gluconate; Sedoheptulose 7-phosphate; D-arabino-Hex-3-ulose 6-phosphate; 2-Keto-D-gluconic acid; D-Glucosaminate-6-phosphate

Modules complete in this genome
Formaldehyde assimilation, ribulose monophosphate pathway (M00345)
Pentose phosphate pathway (Pentose phosphate cycle) (M00004)
PRPP biosynthesis, ribose-5P => PRPP (M00005)
Pentose phosphate pathway, oxidative phase, glucose-6P => ribulose-5P (M00006)
Pentose phosphate pathway, non-oxidative phase, fructose-6P => ribose-5P (M00007)

Related pathways
Glycolysis / Gluconeogenesis; Pentose and glucuronate interconversions; Galactose metabolism; Purine metabolism; Pyrimidine metabolism; Histidine metabolism; Glyoxylate and dicarboxylate metabolism; Vitamin B6 metabolism
